Achn305041 targets (part 1 of 2)
Actinidia chinensis, PlantRegMap

Method: promoter scan with the factor's binding motif, no further support

Genes with the motif in their promoter (4412):
Achn000011, Achn000121, Achn000181, Achn000321, Achn000401, Achn000521, Achn000591, Achn000881, Achn000941, Achn000971, Achn001031, Achn001281, Achn001571, Achn001791, Achn001891, Achn001921, Achn001961, Achn002081, Achn002231, Achn002341, Achn002411, Achn002481, Achn002511, Achn002531, Achn002561,
Achn002591, Achn002641, Achn002721, Achn003011, Achn003211, Achn003261, Achn003331, Achn003371, Achn003401, Achn003431, Achn003531, Achn003611, Achn003641, Achn003691, Achn003731, Achn003741, Achn003771, Achn003821, Achn003851, Achn003871, Achn003911, Achn003971, Achn004041, Achn004111, Achn004291,
Achn004721, Achn004731, Achn004851, Achn004921, Achn005051, Achn005081, Achn005091, Achn005111, Achn005171, Achn005361, Achn005411, Achn005661, Achn005811, Achn005821, Achn005911, Achn005961, Achn005981, Achn006081, Achn006151, Achn006221, Achn006231, Achn006261, Achn006271, Achn006301, Achn006391,
Achn006531, Achn006601, Achn006681, Achn006701, Achn006721, Achn006841, Achn006891, Achn006901, Achn007111, Achn007121, Achn007181, Achn007261, Achn007271, Achn007281, Achn007421, Achn007511, Achn007541, Achn007581, Achn007611, Achn007681, Achn007691, Achn007721, Achn007731, Achn007741, Achn007941,
Achn008191, Achn008321, Achn008341, Achn008361, Achn008591, Achn008721, Achn008941, Achn008971, Achn009281, Achn009371, Achn009501, Achn009581, Achn009721, Achn009741, Achn009751, Achn009881, Achn010011, Achn010061, Achn010131, Achn010141, Achn010211, Achn010351, Achn010461, Achn010531, Achn010561,
Achn010691, Achn010871, Achn010921, Achn011041, Achn011081, Achn011161, Achn011181, Achn011331, Achn011361, Achn011431, Achn011441, Achn011711, Achn011781, Achn011831, Achn012051, Achn012121, Achn012391, Achn012411, Achn012461, Achn012561, Achn012651, Achn012851, Achn012861, Achn012951, Achn013181,
Achn013291, Achn013301, Achn013341, Achn013381, Achn013541, Achn013641, Achn013791, Achn013981, Achn014021, Achn014081, Achn014211, Achn014221, Achn014241, Achn014361, Achn014431, Achn014541, Achn014741, Achn014751, Achn014851, Achn014901, Achn014941, Achn014951, Achn014971, Achn014981, Achn015031,
Achn015051, Achn015111, Achn015271, Achn015281, Achn015551, Achn015571, Achn015601, Achn015711, Achn015721, Achn015751, Achn015801, Achn015811, Achn015871, Achn015891, Achn015961, Achn015991, Achn016211, Achn016221, Achn016251, Achn016431, Achn016451, Achn016521, Achn016541, Achn016651, Achn016671,
Achn016861, Achn016871, Achn017001, Achn017141, Achn017181, Achn017221, Achn017241, Achn017271, Achn017311, Achn017321, Achn017391, Achn017461, Achn017471, Achn017511, Achn017621, Achn017711, Achn017721, Achn017791, Achn017881, Achn017921, Achn018021, Achn018181, Achn018311, Achn018481, Achn018541,
Achn018581, Achn018631, Achn018651, Achn018851, Achn018951, Achn018991, Achn019031, Achn019041, Achn019101, Achn019111, Achn019181, Achn019211, Achn019311, Achn019551, Achn019611, Achn019721, Achn019771, Achn019871, Achn020291, Achn020441, Achn020671, Achn020681, Achn020871, Achn020991, Achn021241,
Achn021541, Achn021581, Achn021601, Achn021611, Achn021691, Achn021811, Achn022341, Achn022351, Achn022491, Achn022551, Achn022751, Achn022771, Achn022801, Achn022931, Achn022971, Achn022981, Achn022991, Achn023111, Achn023211, Achn023281, Achn023341, Achn023371, Achn023491, Achn023661, Achn023711,
Achn023761, Achn023801, Achn023821, Achn023851, Achn023861, Achn023951, Achn023991, Achn024011, Achn024061, Achn024131, Achn024161, Achn024211, Achn024361, Achn024391, Achn024401, Achn024641, Achn024651, Achn024671, Achn024711, Achn024771, Achn024941, Achn025031, Achn025091, Achn025161, Achn025171,
Achn025201, Achn025271, Achn025531, Achn025661, Achn025701, Achn025741, Achn025841, Achn025851, Achn026001, Achn026011, Achn026161, Achn026181, Achn026241, Achn026461, Achn026491, Achn026521, Achn026691, Achn026751, Achn026781, Achn026841, Achn026851, Achn026891, Achn027091, Achn027141, Achn027251,
Achn027261, Achn027361, Achn027391, Achn027471, Achn027551, Achn027591, Achn027811, Achn027891, Achn028161, Achn028331, Achn028341, Achn028361, Achn028371, Achn028481, Achn028531, Achn028621, Achn028841, Achn028881, Achn028901, Achn028931, Achn029131, Achn029231, Achn029241, Achn029371, Achn029391,
Achn029761, Achn029821, Achn029841, Achn029861, Achn029901, Achn030051, Achn030391, Achn030541, Achn031191, Achn031321, Achn031431, Achn031531, Achn031561, Achn031791, Achn032031, Achn032051, Achn032131, Achn032191, Achn032531, Achn032541, Achn032631, Achn032681, Achn032821, Achn032921, Achn033011,
Achn033101, Achn033171, Achn033191, Achn033241, Achn033401, Achn033511, Achn033571, Achn033611, Achn033631, Achn033781, Achn033921, Achn033941, Achn034011, Achn034041, Achn034121, Achn034131, Achn034411, Achn034501, Achn034521, Achn034571, Achn034651, Achn034771, Achn034901, Achn034991, Achn035011,
Achn035021, Achn035051, Achn035131, Achn035281, Achn035311, Achn035391, Achn035471, Achn035501, Achn035601, Achn035781, Achn035851, Achn035921, Achn035961, Achn036081, Achn036181, Achn036221, Achn036341, Achn036491, Achn036501, Achn036561, Achn036781, Achn036861, Achn036931, Achn036951, Achn036961,
Achn036981, Achn037071, Achn037091, Achn037131, Achn037141, Achn037201, Achn037211, Achn037261, Achn037271, Achn037521, Achn037641, Achn037731, Achn037841, Achn037861, Achn038071, Achn038101, Achn038121, Achn038271, Achn038391, Achn038491, Achn038511, Achn038541, Achn038641, Achn038701, Achn038711,
Achn038841, Achn038901, Achn038971, Achn039161, Achn039291, Achn039321, Achn039371, Achn039511, Achn039651, Achn039801, Achn039881, Achn039921, Achn039951, Achn040231, Achn040311, Achn040441, Achn040521, Achn040541, Achn040591, Achn040921, Achn040931, Achn040971, Achn041241, Achn041311, Achn041491,
Achn041511, Achn041981, Achn042081, Achn042171, Achn042261, Achn042311, Achn042351, Achn042561, Achn042721, Achn042781, Achn042821, Achn042871, Achn043081, Achn043221, Achn043231, Achn043361, Achn043371, Achn043451, Achn043471, Achn043561, Achn043771, Achn043791, Achn044071, Achn044131, Achn044151,
Achn044541, Achn044621, Achn044661, Achn044681, Achn044731, Achn044761, Achn044791, Achn044821, Achn045141, Achn045181, Achn045221, Achn045361, Achn045411, Achn045761, Achn045811, Achn045861, Achn045871, Achn045971, Achn045981, Achn046141, Achn046201, Achn046211, Achn046341, Achn046391, Achn046401,
Achn046441, Achn046481, Achn046601, Achn046711, Achn046911, Achn046941, Achn047221, Achn047231, Achn047441, Achn047481, Achn047581, Achn047671, Achn047681, Achn047721, Achn047901, Achn047931, Achn047971, Achn047981, Achn048101, Achn048121, Achn048201, Achn048241, Achn048251, Achn048541, Achn048571,
Achn048601, Achn048711, Achn048911, Achn048941, Achn048971, Achn049311, Achn049321, Achn049361, Achn049371, Achn049381, Achn049511, Achn049551, Achn049561, Achn049661, Achn049881, Achn049911, Achn049981, Achn050091, Achn050151, Achn050181, Achn050201, Achn050311, Achn050321, Achn050411, Achn050541,
Achn050561, Achn050581, Achn050601, Achn050671, Achn050731, Achn050791, Achn050801, Achn050871, Achn051001, Achn051141, Achn051291, Achn051331, Achn051341, Achn051431, Achn051561, Achn051571, Achn051641, Achn051721, Achn051851, Achn051931, Achn052081, Achn052091, Achn052131, Achn052291, Achn052411,
Achn052421, Achn052481, Achn052491, Achn052561, Achn052631, Achn052661, Achn053051, Achn053101, Achn053161, Achn053271, Achn053581, Achn053601, Achn053661, Achn053701, Achn053831, Achn053931, Achn054111, Achn054201, Achn054241, Achn054291, Achn054331, Achn054441, Achn054701, Achn054721, Achn054811,
Achn054941, Achn054981, Achn055051, Achn055141, Achn055151, Achn055161, Achn055171, Achn055221, Achn055291, Achn055431, Achn055441, Achn055531, Achn055571, Achn055641, Achn055681, Achn055691, Achn055801, Achn056021, Achn056161, Achn056181, Achn056341, Achn056551, Achn056641, Achn056661, Achn056801,
Achn056961, Achn057171, Achn057191, Achn057351, Achn057471, Achn057561, Achn057601, Achn057661, Achn057701, Achn057861, Achn057911, Achn057981, Achn058241, Achn058371, Achn058421, Achn058521, Achn058951, Achn059001, Achn059021, Achn059081, Achn059161, Achn059171, Achn059191, Achn059261, Achn059461,
Achn059511, Achn059601, Achn059651, Achn059731, Achn060041, Achn060091, Achn060161, Achn060441, Achn060461, Achn060741, Achn060811, Achn060851, Achn060941, Achn060981, Achn061031, Achn061051, Achn061171, Achn061281, Achn061521, Achn061591, Achn061851, Achn061951, Achn062011, Achn062141, Achn062151,
Achn062161, Achn062191, Achn062241, Achn062281, Achn062431, Achn062521, Achn062601, Achn062701, Achn062821, Achn062891, Achn062951, Achn062971, Achn063151, Achn063401, Achn063421, Achn063491, Achn063641, Achn063821, Achn063851, Achn063891, Achn063971, Achn064141, Achn064251, Achn064361, Achn064381,
Achn064401, Achn064431, Achn064551, Achn064581, Achn064661, Achn064671, Achn064691, Achn065011, Achn065031, Achn065101, Achn065131, Achn065151, Achn065411, Achn065501, Achn065521, Achn065571, Achn065751, Achn066011, Achn066231, Achn066311, Achn066361, Achn066511, Achn066571, Achn066741, Achn066771,
Achn066901, Achn067021, Achn067071, Achn067081, Achn067121, Achn067131, Achn067151, Achn067211, Achn067261, Achn067281, Achn067351, Achn067431, Achn067451, Achn067541, Achn067631, Achn067651, Achn067821, Achn068121, Achn068131, Achn068151, Achn068231, Achn068291, Achn068371, Achn068411, Achn068471,
Achn068481, Achn068521, Achn068531, Achn068621, Achn068631, Achn068651, Achn068731, Achn068821, Achn068841, Achn068911, Achn068941, Achn068961, Achn068971, Achn069091, Achn069251, Achn069341, Achn069361, Achn069371, Achn069421, Achn069441, Achn069591, Achn069801, Achn069831, Achn069851, Achn069861,
Achn069891, Achn070031, Achn070071, Achn070241, Achn070291, Achn070331, Achn070421, Achn070451, Achn070501, Achn070511, Achn070581, Achn070691, Achn070721, Achn070751, Achn070801, Achn070851, Achn070881, Achn070981, Achn070991, Achn071001, Achn071071, Achn071301, Achn071501, Achn071571, Achn071611,
Achn071991, Achn072091, Achn072101, Achn072151, Achn072161, Achn072231, Achn072371, Achn072411, Achn072421, Achn072451, Achn072571, Achn072751, Achn072821, Achn072831, Achn072891, Achn073081, Achn073291, Achn073361, Achn073711, Achn073741, Achn073821, Achn073861, Achn073981, Achn074261, Achn074441,
Achn074541, Achn074611, Achn074841, Achn074911, Achn074971, Achn075001, Achn075101, Achn075201, Achn075241, Achn075611, Achn075631, Achn075731, Achn075741, Achn075831, Achn075861, Achn075871, Achn075881, Achn075921, Achn075951, Achn076031, Achn076041, Achn076171, Achn076251, Achn076391, Achn076461,
Achn076491, Achn076591, Achn076661, Achn076891, Achn077031, Achn077191, Achn077211, Achn077241, Achn077271, Achn077321, Achn077351, Achn077381, Achn077401, Achn077421, Achn077491, Achn077561, Achn077571, Achn077581, Achn077601, Achn077611, Achn077731, Achn077861, Achn077991, Achn078011, Achn078021,
Achn078041, Achn078181, Achn078311, Achn078331, Achn078451, Achn078521, Achn078581, Achn078661, Achn078731, Achn078931, Achn079221, Achn079331, Achn079491, Achn079541, Achn079731, Achn079771, Achn079781, Achn079931, Achn079941, Achn080011, Achn080051, Achn080231, Achn080471, Achn080481, Achn080511,
Achn080581, Achn080781, Achn080821, Achn081071, Achn081271, Achn081291, Achn081321, Achn081341, Achn081371, Achn081521, Achn081571, Achn081721, Achn081871, Achn081991, Achn082021, Achn082081, Achn082141, Achn082151, Achn082251, Achn082381, Achn082391, Achn082431, Achn082461, Achn082491, Achn082521,
Achn082531, Achn082561, Achn082571, Achn082751, Achn082901, Achn083071, Achn083211, Achn083221, Achn083261, Achn083371, Achn083571, Achn083701, Achn083751, Achn083781, Achn083951, Achn084041, Achn084071, Achn084181, Achn084191, Achn084291, Achn084671, Achn084721, Achn084731, Achn084791, Achn084881,
Achn085061, Achn085091, Achn085211, Achn085291, Achn085391, Achn085401, Achn085421, Achn085541, Achn085551, Achn085591, Achn085701, Achn085731, Achn085911, Achn085921, Achn086031, Achn086291, Achn086331, Achn086351, Achn086361, Achn086391, Achn086541, Achn086671, Achn086731, Achn086761, Achn086781,
Achn086801, Achn086891, Achn086941, Achn087001, Achn087011, Achn087021, Achn087041, Achn087061, Achn087121, Achn087141, Achn087351, Achn087411, Achn087431, Achn087961, Achn088251, Achn088431, Achn088471, Achn088551, Achn088661, Achn088711, Achn088851, Achn088921, Achn089051, Achn089121, Achn089181,
Achn089191, Achn089351, Achn089561, Achn089641, Achn089961, Achn090101, Achn090311, Achn090521, Achn090751, Achn090881, Achn091151, Achn091201, Achn091231, Achn091311, Achn091501, Achn091591, Achn091611, Achn091651, Achn091671, Achn091741, Achn092031, Achn092091, Achn092171, Achn092341, Achn092421,
Achn092671, Achn092691, Achn092711, Achn093001, Achn093101, Achn093111, Achn093201, Achn093441, Achn093681, Achn093851, Achn093891, Achn093951, Achn093961, Achn093991, Achn094061, Achn094121, Achn094181, Achn094191, Achn094301, Achn094361, Achn094451, Achn094611, Achn094701, Achn094891, Achn095091,
Achn095101, Achn095191, Achn095501, Achn095531, Achn095541, Achn095551, Achn095591, Achn095721, Achn095851, Achn096071, Achn096211, Achn096221, Achn096471, Achn096501, Achn096511, Achn096541, Achn096601, Achn096731, Achn096791, Achn096921, Achn097031, Achn097081, Achn097251, Achn097321, Achn097601,
Achn097611, Achn097741, Achn097801, Achn097851, Achn097931, Achn098101, Achn098161, Achn098241, Achn098281, Achn098291, Achn098341, Achn098401, Achn098411, Achn098421, Achn098461, Achn098491, Achn098591, Achn098731, Achn098971, Achn099341, Achn099381, Achn099431, Achn100211, Achn100271, Achn100301,
Achn100361, Achn100511, Achn100611, Achn100691, Achn100721, Achn100841, Achn100861, Achn100871, Achn100891, Achn101231, Achn101451, Achn101591, Achn101631, Achn101681, Achn101771, Achn101791, Achn102081, Achn102271, Achn102341, Achn102351, Achn102421, Achn102481, Achn102621, Achn102771, Achn103111,
Achn103131, Achn103261, Achn103371, Achn103381, Achn103401, Achn103471, Achn103511, Achn103581, Achn103721, Achn103841, Achn103871, Achn103921, Achn103941, Achn104031, Achn104551, Achn104831, Achn104841, Achn105011, Achn105061, Achn105101, Achn105131, Achn105391, Achn105431, Achn105471, Achn105741,
Achn105781, Achn105861, Achn105871, Achn105881, Achn105891, Achn105921, Achn105981, Achn106251, Achn106371, Achn106461, Achn106541, Achn106631, Achn106641, Achn106731, Achn106761, Achn106781, Achn106951, Achn106961, Achn106971, Achn107061, Achn107101, Achn107111, Achn107201, Achn107211, Achn107241,
Achn107311, Achn107321, Achn107421, Achn107601, Achn107711, Achn107801, Achn108021, Achn108341, Achn108451, Achn108651, Achn108691, Achn108701, Achn108711, Achn108721, Achn108831, Achn109081, Achn109251, Achn109371, Achn109541, Achn109641, Achn109721, Achn109941, Achn109971, Achn109981, Achn110071,
Achn110341, Achn110471, Achn110701, Achn110741, Achn110751, Achn110861, Achn111011, Achn111031, Achn111051, Achn111081, Achn111201, Achn111301, Achn111321, Achn111341, Achn111351, Achn111381, Achn111401, Achn111591, Achn111631, Achn111651, Achn111741, Achn111841, Achn111861, Achn112021, Achn112121,
Achn112231, Achn112451, Achn112481, Achn112501, Achn112551, Achn112581, Achn112751, Achn112781, Achn112951, Achn112981, Achn113031, Achn113401, Achn113541, Achn113561, Achn113711, Achn113751, Achn113861, Achn113931, Achn113991, Achn114021, Achn114181, Achn114191, Achn114291, Achn114301, Achn114311,
Achn114351, Achn114381, Achn114441, Achn114561, Achn114801, Achn114921, Achn115131, Achn115241, Achn115271, Achn115301, Achn115401, Achn115411, Achn115471, Achn115521, Achn115581, Achn115671, Achn115841, Achn116091, Achn116131, Achn116171, Achn116271, Achn116301, Achn116371, Achn116381, Achn116411,
Achn116471, Achn116671, Achn116681, Achn116721, Achn116761, Achn116811, Achn116831, Achn116931, Achn117341, Achn117371, Achn117421, Achn117511, Achn117541, Achn117551, Achn117771, Achn117791, Achn117991, Achn118011, Achn118061, Achn118071, Achn118091, Achn118201, Achn118271, Achn118391, Achn118411,
Achn118641, Achn118741, Achn118991, Achn119081, Achn119181, Achn119291, Achn119711, Achn119741, Achn119791, Achn119801, Achn119841, Achn119851, Achn120031, Achn120051, Achn120091, Achn120111, Achn120121, Achn120271, Achn120301, Achn120401, Achn120521, Achn120651, Achn120671, Achn120741, Achn120911,
Achn121261, Achn121301, Achn121561, Achn121611, Achn121691, Achn121781, Achn121851, Achn122021, Achn122031, Achn122201, Achn122211, Achn122241, Achn122331, Achn122491, Achn122551, Achn122571, Achn122671, Achn122711, Achn122831, Achn122871, Achn122991, Achn123031, Achn123051, Achn123141, Achn123181,
Achn123231, Achn123261, Achn123301, Achn123441, Achn123801, Achn123811, Achn123851, Achn124041, Achn124051, Achn124181, Achn124341, Achn124411, Achn124651, Achn124661, Achn124811, Achn124861, Achn124961, Achn125161, Achn125301, Achn125391, Achn125491, Achn125531, Achn125621, Achn125691, Achn125731,
Achn125751, Achn125761, Achn125791, Achn125861, Achn126011, Achn126121, Achn126211, Achn126251, Achn126261, Achn126551, Achn126721, Achn126751, Achn127311, Achn127331, Achn127391, Achn127461, Achn127501, Achn127581, Achn127831, Achn127941, Achn128071, Achn128191, Achn128211, Achn128271, Achn128401,
Achn128441, Achn128481, Achn128531, Achn128551, Achn128611, Achn128631, Achn128961, Achn128971, Achn129011, Achn129251, Achn129261, Achn129321, Achn129331, Achn129361, Achn129541, Achn129731, Achn129741, Achn130101, Achn130121, Achn130221, Achn130251, Achn130381, Achn130401, Achn130431, Achn130451,
Achn130661, Achn130721, Achn131091, Achn131131, Achn131141, Achn131151, Achn131271, Achn131321, Achn131491, Achn131641, Achn131691, Achn131871, Achn131931, Achn131991, Achn132081, Achn132151, Achn132271, Achn132291, Achn132301, Achn132711, Achn132811, Achn132851, Achn132951, Achn133031, Achn133061,
Achn133081, Achn133091, Achn133131, Achn133241, Achn133281, Achn133351, Achn133361, Achn133401, Achn133541, Achn133551, Achn133601, Achn133781, Achn133821, Achn133901, Achn133961, Achn134241, Achn134321, Achn134331, Achn134481, Achn134501, Achn134701, Achn134721, Achn134871, Achn135021, Achn135121,
Achn135221, Achn135241, Achn135331, Achn135501, Achn135521, Achn135531, Achn135551, Achn135561, Achn135631, Achn135761, Achn135971, Achn136001, Achn136091, Achn136431, Achn136441, Achn136451, Achn136491, Achn136601, Achn136861, Achn136871, Achn137241, Achn137251, Achn137391, Achn137511, Achn137521,
Achn137581, Achn137651, Achn137681, Achn137831, Achn138251, Achn138451, Achn138471, Achn138491, Achn138531, Achn138541, Achn138601, Achn138731, Achn138751, Achn138891, Achn138911, Achn138921, Achn139041, Achn139091, Achn139121, Achn139191, Achn139351, Achn139371, Achn139501, Achn139521, Achn139531,
Achn139551, Achn140121, Achn140191, Achn140221, Achn140361, Achn140601, Achn140611, Achn140631, Achn140671, Achn140951, Achn141001, Achn141091, Achn141101, Achn141181, Achn141251, Achn141301, Achn141321, Achn141341, Achn141361, Achn141371, Achn141391, Achn141541, Achn141551, Achn141601, Achn141621,
Achn141741, Achn141811, Achn141881, Achn141921, Achn142051, Achn142081, Achn142121, Achn142161, Achn142391, Achn142731, Achn142921, Achn143031, Achn143481, Achn143591, Achn143641, Achn143651, Achn143821, Achn144031, Achn144261, Achn144371, Achn144641, Achn144711, Achn144971, Achn145031, Achn145131,
Achn145171, Achn145291, Achn145451, Achn145671, Achn145741, Achn145771, Achn145811, Achn145861, Achn145881, Achn145891, Achn146001, Achn146041, Achn146191, Achn146271, Achn146281, Achn146301, Achn146401, Achn146431, Achn146571, Achn146671, Achn146761, Achn147101, Achn147111, Achn147151, Achn147271,
Achn147331, Achn147411, Achn147561, Achn147711, Achn147891, Achn147951, Achn148021, Achn148111, Achn148121, Achn148131, Achn148201, Achn148261, Achn148281, Achn148311, Achn148351, Achn148361, Achn148381, Achn148771, Achn148811, Achn148861, Achn149001, Achn149031, Achn149041, Achn149081, Achn149131,
Achn149151, Achn149181, Achn149231, Achn149481, Achn149501, Achn149701, Achn149781, Achn149801, Achn149821, Achn149991, Achn150021, Achn150031, Achn150221, Achn150421, Achn150541, Achn150561, Achn150601, Achn150681, Achn150691, Achn150711, Achn150741, Achn151071, Achn151111, Achn151441, Achn151451,
Achn151491, Achn151581, Achn151601, Achn151721, Achn151811, Achn152111, Achn152131, Achn152201, Achn152221, Achn152251, Achn152311, Achn152331, Achn152341, Achn152411, Achn152461, Achn152481, Achn152491, Achn152541, Achn152551, Achn152691, Achn152721, Achn152891, Achn153041, Achn153051, Achn153551,
Achn153581, Achn153721, Achn153951, Achn153961, Achn153981, Achn154041, Achn154051, Achn154131, Achn154191, Achn154221, Achn154261, Achn154321, Achn154361, Achn154441, Achn154461, Achn154571, Achn154631, Achn154641, Achn154871, Achn154911, Achn155001, Achn155031, Achn155121, Achn155361, Achn155511,
Achn155661, Achn155671, Achn155721, Achn155761, Achn155871, Achn155931, Achn155971, Achn156041, Achn156061, Achn156091, Achn156121, Achn156241, Achn156411, Achn156441, Achn156551, Achn156611, Achn156721, Achn156801, Achn156811, Achn156841, Achn157061, Achn157101, Achn157161, Achn157181, Achn157191,
Achn157241, Achn157261, Achn157321, Achn157411, Achn157521, Achn157541, Achn157621, Achn157631, Achn157691, Achn157771, Achn157811, Achn157861, Achn158001, Achn158011, Achn158211, Achn158251, Achn158271, Achn158351, Achn158431, Achn158441, Achn158591, Achn158821, Achn158831, Achn158931, Achn159061,
Achn159081, Achn159131, Achn159181, Achn159291, Achn159371, Achn159421, Achn159441, Achn159481, Achn159581, Achn159601, Achn159621, Achn159631, Achn159911, Achn159961, Achn160301, Achn160531, Achn160561, Achn160631, Achn160751, Achn160831, Achn160931, Achn160951, Achn161011, Achn161021, Achn161071,
Achn161251, Achn161361, Achn161681, Achn161921, Achn161961, Achn161971, Achn162411, Achn162421, Achn162441, Achn162481, Achn162781, Achn162821, Achn162851, Achn162991, Achn163061, Achn163151, Achn163271, Achn163361, Achn163371, Achn163621, Achn163701, Achn163771, Achn163841, Achn163961, Achn164051,
Achn164131, Achn164201, Achn164271, Achn164291, Achn164321, Achn164391, Achn164511, Achn164531, Achn164561, Achn164611, Achn164751, Achn164851, Achn164871, Achn165101, Achn165231, Achn165361, Achn165551, Achn165661, Achn165761, Achn165801, Achn166251, Achn166331, Achn166401, Achn166451, Achn166461,
Achn166471, Achn166661, Achn166671, Achn166701, Achn166711, Achn166931, Achn166961, Achn167131, Achn167161, Achn167341, Achn167361, Achn167541, Achn167811, Achn167891, Achn167911, Achn168011, Achn168181, Achn168281, Achn168421, Achn168581, Achn168651, Achn168681, Achn168761, Achn168821, Achn168881,
Achn169031, Achn169091, Achn169121, Achn169201, Achn169211, Achn169721, Achn169821, Achn169881, Achn169991, Achn170211, Achn170291, Achn170351, Achn170601, Achn170901, Achn171171, Achn171341, Achn171431, Achn171621, Achn171831, Achn171881, Achn172001, Achn172071, Achn172151, Achn172201, Achn172351,
Achn172371, Achn172441, Achn172481, Achn172491, Achn172541, Achn172571, Achn172591, Achn172621, Achn172761, Achn172801, Achn172841, Achn172871, Achn172881, Achn172991, Achn173081, Achn173261, Achn173331, Achn173381, Achn173411, Achn173421, Achn173481, Achn173521, Achn173561, Achn173581, Achn173651,
Achn173961, Achn173981, Achn173991, Achn174031, Achn174091, Achn174161, Achn174291, Achn174351, Achn174561, Achn174571, Achn174591, Achn174701, Achn174711, Achn174801, Achn174811, Achn174841, Achn174851, Achn175131, Achn175171, Achn175191, Achn175361, Achn175371, Achn175381, Achn175461, Achn175591,
Achn175661, Achn175701, Achn175721, Achn175751, Achn175791, Achn175961, Achn176101, Achn176181, Achn176261, Achn176281, Achn176471, Achn176561, Achn176601, Achn176751, Achn176891, Achn176971, Achn177101, Achn177151, Achn177301, Achn177321, Achn177351, Achn177411, Achn177611, Achn177651, Achn177681,
Achn177921, Achn177971, Achn178041, Achn178121, Achn178281, Achn178381, Achn178411, Achn178441, Achn178591, Achn178741, Achn178781, Achn178791, Achn178801, Achn178861, Achn179091, Achn179341, Achn179401, Achn179431, Achn179671, Achn179711, Achn179791, Achn179871, Achn180001, Achn180041, Achn180121,
Achn180221, Achn180311, Achn180321, Achn180361, Achn180441, Achn180751, Achn180891, Achn181061, Achn181111, Achn181131, Achn181181, Achn181671, Achn181691, Achn181801, Achn182241, Achn182621, Achn182641, Achn182731, Achn182811, Achn182951, Achn183071, Achn183211, Achn183231, Achn183271, Achn183281,
Achn183341, Achn183431, Achn183551, Achn183561, Achn183621, Achn183651, Achn183741, Achn183841, Achn183861, Achn183991, Achn184151, Achn184481, Achn184531, Achn184601, Achn184651, Achn184721, Achn184751, Achn184801, Achn185121, Achn185261, Achn185371, Achn185581, Achn185591, Achn185741, Achn185951,
Achn185971, Achn185991, Achn186061, Achn186101, Achn186291, Achn186371, Achn186401, Achn186411, Achn186421, Achn186541, Achn186581, Achn186661, Achn186711, Achn186811, Achn186821, Achn186841, Achn186851, Achn187041, Achn187071, Achn187131, Achn187491, Achn187571, Achn187591, Achn187631, Achn187681,
Achn187751, Achn187801, Achn187981, Achn188021, Achn188181, Achn188281, Achn188421, Achn188441, Achn188581, Achn188761, Achn188831, Achn188891, Achn188971, Achn189231, Achn189241, Achn189321, Achn189341, Achn189511, Achn189711, Achn189781, Achn189821, Achn189831, Achn189901, Achn189951, Achn189961,
Achn189981, Achn190131, Achn190501, Achn190521, Achn190841, Achn190861, Achn190871, Achn190931, Achn190951, Achn191021, Achn191041, Achn191061, Achn191081, Achn191121, Achn191221, Achn191431, Achn191441, Achn191461, Achn191561, Achn191601, Achn191741, Achn191761, Achn191821, Achn191881, Achn191911,
Achn192021, Achn192211, Achn192441, Achn192551, Achn192741, Achn192891, Achn192931, Achn193031, Achn193051, Achn193061, Achn193081, Achn193261, Achn193301, Achn193341, Achn193701, Achn193751, Achn193851, Achn193941, Achn194001, Achn194031, Achn194141, Achn194211, Achn194411, Achn194531, Achn194561,
Achn194601, Achn194681, Achn194811, Achn194821, Achn194841, Achn194931, Achn195031, Achn195071, Achn195161, Achn195181, Achn195261, Achn195361, Achn195391, Achn195741, Achn195871, Achn195881, Achn195911, Achn196181, Achn196211, Achn196251, Achn196281, Achn196451, Achn196601, Achn196651, Achn196731,
Achn196761, Achn196821, Achn196911, Achn196931, Achn197011, Achn197021, Achn197101, Achn197131, Achn197421, Achn197481, Achn197501, Achn197611, Achn197621, Achn197681, Achn197751, Achn197831, Achn197891, Achn198081, Achn198101, Achn198161, Achn198191, Achn198451, Achn198621, Achn198661, Achn198761,
Achn198771, Achn198791, Achn198801, Achn198951, Achn198971, Achn198991, Achn199001, Achn199041, Achn199251, Achn199391, Achn199411, Achn199421, Achn199521, Achn199701, Achn199891, Achn200071, Achn200131, Achn200151, Achn200241, Achn200251, Achn200271, Achn200311, Achn200451, Achn200561, Achn200711
